docosahexaenoate biosynthesis IV (4-desaturase, mammals) in Saccharina latissima
Subsystem of 16bestgem Saccharina latissima FEMALE, a genome-scale metabolic model of Saccharina latissima. It holds 3 reactions and 8 genes.

reaction | equation | compartment | EC | gene rule | PMID
RXN-13443 | (5Z,8Z,11Z,14Z,17Z)-3-oxodocosapentaenoyl-CoA + NAD(P)H + H+ -> (3R,5Z,8Z,11Z,14Z,17Z)-3-hydroxydocosapentaenoyl-CoA + NAD(P)+ | cytosol | - | (S_latissima_F_contig270_8432_1) or (S_latissima_F_contig578_13554_1 and S_latissima_F_contig578_13553_1) | -
RXN-13444 | (3R,5Z,8Z,11Z,14Z,17Z)-3-hydroxydocosapentaenoyl-CoA -> (2E,7Z,10Z,13Z,16Z,19Z)-docosahexaenoyl-CoA + H2O | cytosol | - | (S_latissima_F_contig26_8123_1) or (S_latissima_F_contig941_17160_1) or (S_latissima_F_contig331_9967_1) | -
RXN-13445 | (2E,7Z,10Z,13Z,16Z,19Z)-docosahexaenoyl-CoA + a reduced two electron carrier -> (7Z,10Z,13Z,16Z,19Z)-docosapentaenoyl-CoA + an oxidized electron carrier | cytosol | - | (S_latissima_F_contig356_10393_1) or (S_latissima_F_contig2475_7755_1) | -